Isopentenyl diphosphate biosynthesis via DXP pathway in Pirellula staleyi DSM 6068

Class: Isoprenoid biosynthesis. Proteins placed by automatic annotation (unreviewed entries).

Sub-pathway: isopentenyl diphosphate from 1-deoxy-D-xylulose 5-phosphate
Step 1 of 6: 1-deoxy-D-xylulose-5-phosphate reductoisomerase (EC 1.1.1.267). Genes: dxr (Psta_3564, D2QZ33)
  2-C-methyl-D-erythritol 4-phosphate + NADP(+) = 1-deoxy-D-xylulose 5-phosphate + NADPH + H(+) [RHEA:13717]
Step 2 of 6: 2-C-methyl-D-erythritol 4-phosphate cytidylyltransferase (EC 2.7.7.60). Genes: ispD (Psta_2581, D2R5R8)
  2-C-methyl-D-erythritol 4-phosphate + CTP + H(+) = 4-CDP-2-C-methyl-D-erythritol + diphosphate [RHEA:13429]
Step 3 of 6: 4-(cytidine 5'-diphospho)-2-C-methyl-D-erythritol kinase (EC 2.7.1.148). Genes: ispE (Psta_0133, D2R0G1)
  4-CDP-2-C-methyl-D-erythritol + ATP = 4-CDP-2-C-methyl-D-erythritol 2-phosphate + ADP + H(+) [RHEA:18437]
Step 4 of 6: 2-C-methyl-D-erythritol 2,4-cyclodiphosphate synthase (EC 4.6.1.12). Genes: ispF (Psta_3590, D2QZ59)
  4-CDP-2-C-methyl-D-erythritol 2-phosphate = 2-C-methyl-D-erythritol 2,4-cyclic diphosphate + CMP [RHEA:23864]
Step 5 of 6: (E)-4-hydroxy-3-methylbut-2-enyl-diphosphate synthase (flavodoxin) (EC 1.17.7.3). Genes: ispG (Psta_2108, D2R1R3)
  (2E)-4-hydroxy-3-methylbut-2-enyl diphosphate + oxidized [flavodoxin] + H2O + 2 H(+) = 2-C-methyl-D-erythritol 2,4-cyclic diphosphate + reduced [flavodoxin] [RHEA:43604]
Step 6 of 6: 4-hydroxy-3-methylbut-2-enyl diphosphate reductase (EC 1.17.7.4). Genes: ispH (Psta_0598, D2R4D7)
  dimethylallyl diphosphate + 2 oxidized [2Fe-2S]-[ferredoxin] + H2O = (2E)-4-hydroxy-3-methylbut-2-enyl diphosphate + 2 reduced [2Fe-2S]-[ferredoxin] + 2 H(+) [RHEA:24825]
  isopentenyl diphosphate + 2 oxidized [2Fe-2S]-[ferredoxin] + H2O = (2E)-4-hydroxy-3-methylbut-2-enyl diphosphate + 2 reduced [2Fe-2S]-[ferredoxin] + 2 H(+) [RHEA:24488]
